Organism: Acer truncatum
Source: MapMan bin assignment (PLAZA 5.0)

Catalytic component NAA10 (1):
Atru.chr11.2514

Auxiliary component NAA15 (1):
Atru.chr1.3222

MapMan bin: Protein modification > acetylation > NatA N-terminal acetylase complex
Identifier: 18.2.1
Parent bin: Protein modification > acetylation
Child terms with annotated genes: Protein modification > acetylation > NatA N-terminal acetylase complex > catalytic component NAA10 (1); Protein modification > acetylation > NatA N-terminal acetylase complex > auxiliary component NAA15 (1)
